LGI1
Organism: Gallus gallus

Receptors in cell-cell communication lists:
1. ADAM11: listed by ConnectomeDB2025; inferred from the human pair; PMID 18974846
2. ADAM22: listed by ConnectomeDB2025; inferred from the human pair; PMID 18974846
3. ADAM23: listed by ConnectomeDB2025; inferred from the human pair; PMID 18974846